A KEGG organism pathway
Organism: Thunnus thynnus (Atlantic bluefin tuna) (Eukaryotes > Animals > Fishes > other Teleostei)
The steps and any description are KEGG's general ones. This genome's genes are matched to them by orthology.

[Reaction sequence 1]
1) Uracil <=> 5,6-Dihydrouracil. 5,6-Dihydrouracil + NADP+ <=> Uracil + NADPH + H+ (R00978, EC 1.3.1.2). Catalysed by dihydropyrimidine dehydrogenase (NADP+): dpydb (137193637).
2) 5,6-Dihydrouracil <=> 3-Ureidopropionate. 5,6-Dihydrouracil + H2O <=> 3-Ureidopropionate (R02269, EC 3.5.2.2). Catalysed by dihydropyrimidinase: dpys (137191897).
3) 3-Ureidopropionate => beta-Alanine. 3-Ureidopropionate + H2O <=> beta-Alanine + CO2 + Ammonia (R00905, EC 3.5.1.6). Catalysed by beta-ureidopropionase: upb1 (137191986).
4) New starting compound: Thymine <=> (R)-5,6-Dihydrothymine. (R)-5,6-Dihydrothymine + NADP+ <=> Thymine + NADPH + H+ (R01415, EC 1.3.1.2). Catalysed by dihydropyrimidine dehydrogenase (NADP+): dpydb.
5) (R)-5,6-Dihydrothymine <=> (R)-3-Ureidoisobutyrate. (R)-5,6-Dihydrothymine + H2O <=> (R)-3-Ureidoisobutyrate (R03055, EC 3.5.2.2). Catalysed by dihydropyrimidinase: dpys.
6) (R)-3-Ureidoisobutyrate => (R)-3-Amino-2-methylpropanoate. (R)-3-Ureidoisobutyrate + H2O <=> (R)-3-Amino-2-methylpropanoate + CO2 + Ammonia (R04666, EC 3.5.1.6). Catalysed by beta-ureidopropionase: upb1.

[Reaction sequence 2]
1) UMP <=> UDP. ATP + UMP <=> ADP + UDP (R00158, EC 2.7.4.14). Catalysed by UMP-CMP kinase: cmpk1 (137193919).
2) UDP <=> UTP. ATP + UDP <=> ADP + UTP (R00156, EC 2.7.4.6). Catalysed by nucleoside-diphosphate kinase: nme4 (137168571), nme6 (137169490), 137172047, nme7 (137188231), 137200778, nme3 (137200835).
3) UTP => CTP. ATP + UTP + Ammonia <=> ADP + Orthophosphate + CTP (R00571, EC 6.3.4.2). Catalysed by CTP synthase: ctps1b (137191126), ctps1a (137198009). Alternatively: ATP + UTP + L-Glutamine + H2O <=> ADP + Orthophosphate + CTP + L-Glutamate (R00573, EC 6.3.4.2). Catalysed by CTP synthase: ctps1b, ctps1a.
4) CTP <=> CDP. ATP + CDP <=> ADP + CTP (R00570, EC 2.7.4.6). Catalysed by nucleoside-diphosphate kinase: nme4, nme6, 137172047, nme7, 137200778, nme3.

[Reaction sequence 3 (genes listed for only part of it)]
1) UDP => dUDP. Reaction R02018. No gene is listed for this step.
2) dUDP <=> dUTP. ATP + dUDP <=> ADP + dUTP (R02331, EC 2.7.4.6). Catalysed by nucleoside-diphosphate kinase: nme4, nme6, 137172047, nme7, 137200778, nme3.
3) dUTP => dUMP. dUTP + H2O <=> dUMP + Diphosphate (R02100, EC 3.6.1.23). Catalysed by dUTP diphosphatase: dut (137179764).
4) dUMP => dTMP. Reaction R02101 or R06613. No gene is listed for this step.
5) dTMP => dTDP. ATP + dTMP <=> ADP + dTDP (R02094, EC 2.7.4.9). Catalysed by dTMP kinase: dtymk (137188266).
6) dTDP <=> dTTP. ATP + dTDP <=> ADP + dTTP (R02093, EC 2.7.4.6). Catalysed by nucleoside-diphosphate kinase: nme4, nme6, 137172047, nme7, 137200778, nme3.

[Reaction sequence 4]
1) L-Glutamine => Carbamoyl phosphate. 2 ATP + L-Glutamine + HCO3- + H2O <=> 2 ADP + Orthophosphate + L-Glutamate + Carbamoyl phosphate (R00575, EC 6.3.5.5). Catalysed by carbamoyl-phosphate synthase / aspartate carbamoyltransferase / dihydroorotase: cad (137169408).
2) Carbamoyl phosphate => N-Carbamoyl-L-aspartate. Carbamoyl phosphate + L-Aspartate <=> Orthophosphate + N-Carbamoyl-L-aspartate (R01397, EC 2.1.3.2). Catalysed by carbamoyl-phosphate synthase / aspartate carbamoyltransferase / dihydroorotase: cad.
3) N-Carbamoyl-L-aspartate <=> (S)-Dihydroorotate. (S)-Dihydroorotate + H2O <=> N-Carbamoyl-L-aspartate (R01993, EC 3.5.2.3). Catalysed by carbamoyl-phosphate synthase / aspartate carbamoyltransferase / dihydroorotase: cad.
4) (S)-Dihydroorotate <=> Orotate. (S)-Dihydroorotate + Quinone <=> Orotate + Hydroquinone (R01868, EC 1.3.5.2). Catalysed by dihydroorotate dehydrogenase: dhodh (137181448).
5) Orotate + 5-Phospho-alpha-D-ribose 1-diphosphate <=> Orotidine 5'-phosphate. Orotidine 5'-phosphate + Diphosphate <=> Orotate + 5-Phospho-alpha-D-ribose 1-diphosphate (R01870, EC 2.4.2.10). Catalysed by uridine monophosphate synthetase: umps (137192443).
6) Orotidine 5'-phosphate => UMP. Orotidine 5'-phosphate <=> UMP + CO2 (R00965, EC 4.1.1.23). Catalysed by uridine monophosphate synthetase: umps.

[Further reactions]
UMP => Uridine. UMP + H2O <=> Uridine + Orthophosphate (R00963, EC 3.1.3.5). Catalysed by 5'-nucleotidase: nt5c2l1 (137170929), nt5c2b (137177946), nt5c1aa (137197957); 5'-nucleotidase: 137169102.
Uridine => UMP. ATP + Uridine <=> ADP + UMP (R00964, EC 2.7.1.48). Catalysed by uridine kinase: si:ch211-243j20.2 (137169414), uck1 (137171238), uckl1b (137184634), uckl1a (137184881), uck2a (137188310), uck2b (137193849).
Uracil <=> Pseudouridine 5'-phosphate. Uracil + D-Ribose 5-phosphate <=> Pseudouridine 5'-phosphate + H2O (R01055, EC 4.2.1.70). Catalysed by pseudouridylate synthase / pseudouridine kinase: zgc:136858 (137183288).
Uridine => UMP. UTP + Uridine <=> UDP + UMP (R00967). Catalysed by uridine kinase: si:ch211-243j20.2, uck1, uckl1b, uckl1a, uck2a, uck2b.
Uridine => UMP. GTP + Uridine <=> GDP + UMP (R00968, EC 2.7.1.48). Catalysed by uridine kinase: si:ch211-243j20.2, uck1, uckl1b, uckl1a, uck2a, uck2b.
Uridine => UMP. ITP + Uridine <=> IDP + UMP (R00970). Catalysed by uridine kinase: si:ch211-243j20.2, uck1, uckl1b, uckl1a, uck2a, uck2b.
Uridine <=> Uracil. Uridine + Orthophosphate <=> Uracil + alpha-D-Ribose 1-phosphate (R01876, EC 2.4.2.3). Catalysed by uridine phosphorylase: upp1 (137191519), upp2 (137192616).
Uridine => UMP. dGTP + Uridine <=> dGDP + UMP (R01880). Catalysed by uridine kinase: si:ch211-243j20.2, uck1, uckl1b, uckl1a, uck2a, uck2b.
Uridine => UMP. dTTP + Uridine <=> dTDP + UMP (R02097). Catalysed by uridine kinase: si:ch211-243j20.2, uck1, uckl1b, uckl1a, uck2a, uck2b.
Uridine => UMP. dCTP + Uridine <=> dCDP + UMP (R02327). Catalysed by uridine kinase: si:ch211-243j20.2, uck1, uckl1b, uckl1a, uck2a, uck2b.
Uridine => UMP. dUTP + Uridine <=> dUDP + UMP (R02332). Catalysed by uridine kinase: si:ch211-243j20.2, uck1, uckl1b, uckl1a, uck2a, uck2b.
UDP => UMP. UDP + H2O <=> UMP + Orthophosphate (R00155, EC 3.6.1.5, 3.6.1.6). Catalysed by apyrase: entpd1 (137171964), entpd3 (137191768); ectonucleoside triphosphate diphosphohydrolase 5/6: entpd5b (137169635), entpd6 (137197521), entpd5a (137199512); soluble calcium-activated nucleotidase 1: cant1b (137177721), cant1a (137201328); ectonucleoside triphosphate diphosphohydrolase 4: entpd4 (137194889).
dUMP => dUDP. ATP + dUMP <=> ADP + dUDP (R02098, EC 2.7.4.9). Catalysed by dTMP kinase: dtymk.
dUMP => Deoxyuridine. dUMP + H2O <=> Deoxyuridine + Orthophosphate (R02102, EC 3.1.3.5, 3.1.3.89). Catalysed by 5'-nucleotidase: nt5c2l1, nt5c2b, nt5c1aa; 5'-deoxynucleotidase: hddc2 (137168853); 5'-nucleotidase: 137169102.
Deoxyuridine => dUMP. ATP + Deoxyuridine <=> ADP + dUMP (R02099, EC 2.7.1.21). Catalysed by thymidine kinase: tk1 (137177614), tk2 (137196558).
Deoxyuridine <=> Uracil. Deoxyuridine + Orthophosphate <=> Uracil + 2-Deoxy-D-ribose 1-phosphate (R02484, EC 2.4.2.3, 2.4.2.4). Catalysed by uridine phosphorylase: upp1, upp2; thymidine phosphorylase: tymp (137175786).
dTMP => Thymidine. dTMP + H2O <=> Thymidine + Orthophosphate (R01569, EC 3.1.3.5, 3.1.3.89). Catalysed by 5'-nucleotidase: nt5c2l1, nt5c2b, nt5c1aa; 5'-deoxynucleotidase: hddc2; 5'-nucleotidase: 137169102.
Thymidine => dTMP. ATP + Thymidine <=> ADP + dTMP (R01567, EC 2.7.1.21). Catalysed by thymidine kinase: tk1, tk2.
Thymidine <=> Thymine + 2-Deoxy-D-ribose 1-phosphate. Thymidine + Orthophosphate <=> Thymine + 2-Deoxy-D-ribose 1-phosphate (R01570, EC 2.4.2.4). Catalysed by thymidine phosphorylase: tymp.
dTDP => dTMP. dTDP + H2O <=> dTMP + Orthophosphate (R02092, EC 3.6.1.5). Catalysed by apyrase: entpd1, entpd3.
dTTP => dTDP. dTTP + H2O <=> dTDP + Orthophosphate (R02095, EC 3.6.1.5). Catalysed by apyrase: entpd1, entpd3.
dTTP => dTMP. dTTP + H2O <=> dTMP + Diphosphate (R11323, EC 3.6.1.9, 3.6.1.-). Catalysed by ectonucleotide pyrophosphatase/phosphodiesterase family member 1/3: enpp1 (137168838), 137198198; putative bifunctional nucleoside triphosphate pyrophosphatase / methyltransferase: asmtl (137192964).
UTP => UDP. UTP + H2O <=> UDP + Orthophosphate (R00159, EC 3.6.1.5). Catalysed by apyrase: entpd1, entpd3.
UTP => UMP. UTP + H2O <=> UMP + Diphosphate (R00662, EC 3.6.1.9, 3.6.1.-). Catalysed by ectonucleotide pyrophosphatase/phosphodiesterase family member 1/3: enpp1, 137198198; putative bifunctional nucleoside triphosphate pyrophosphatase / methyltransferase: asmtl.
CTP => CMP. CTP + H2O <=> CMP + Diphosphate (R00515, EC 3.6.1.9, 3.6.1.-). Catalysed by ectonucleotide pyrophosphatase/phosphodiesterase family member 1/3: enpp1, 137198198; putative bifunctional nucleoside triphosphate pyrophosphatase / methyltransferase: asmtl.
Cytidine => CMP. ATP + Cytidine <=> ADP + CMP (R00513, EC 2.7.1.48). Catalysed by uridine kinase: si:ch211-243j20.2, uck1, uckl1b, uckl1a, uck2a, uck2b.
CMP => Cytidine. CMP + H2O <=> Cytidine + Orthophosphate (R00511, EC 3.1.3.5). Catalysed by 5'-nucleotidase: nt5c2l1, nt5c2b, nt5c1aa; 5'-nucleotidase: 137169102.
Cytidine => CMP. UTP + Cytidine <=> UDP + CMP (R00516). Catalysed by uridine kinase: si:ch211-243j20.2, uck1, uckl1b, uckl1a, uck2a, uck2b.
CMP <=> CDP. ATP + CMP <=> ADP + CDP (R00512, EC 2.7.4.14). Catalysed by UMP-CMP kinase: cmpk1.
CDP => CMP. CDP + H2O <=> CMP + Orthophosphate (R00514, EC 3.6.1.5). Catalysed by apyrase: entpd1, entpd3.
dCDP <=> dCTP. ATP + dCDP <=> ADP + dCTP (R02326, EC 2.7.4.6). Catalysed by nucleoside-diphosphate kinase: nme4, nme6, 137172047, nme7, 137200778, nme3.
dCTP => dCMP. dCTP + H2O <=> dCMP + Diphosphate (R01668, EC 3.6.1.12). Catalysed by dCTP diphosphatase: dctpp1 (137179918).
dCMP => dUMP. dCMP + H2O <=> dUMP + Ammonia (R01663, EC 3.5.4.12). Catalysed by dCMP deaminase: dctd (137179646).
dCMP => Deoxycytidine. dCMP + H2O <=> Deoxycytidine + Orthophosphate (R01664, EC 3.1.3.5, 3.1.3.89). Catalysed by 5'-nucleotidase: nt5c2l1, nt5c2b, nt5c1aa; 5'-deoxynucleotidase: hddc2; 5'-nucleotidase: 137169102.
Deoxycytidine => dCMP. ATP + Deoxycytidine <=> ADP + dCMP (R01666, EC 2.7.1.74). Catalysed by deoxycitidine/deoxyadenosine/deoxyguanosine kinase: dck (137171006), 137196234.
dCMP <=> dCDP. ATP + dCMP <=> ADP + dCDP (R01665, EC 2.7.4.14). Catalysed by UMP-CMP kinase: cmpk1.
2'-Deoxy-5-hydroxymethylcytidine-5'-diphosphate => 2'-Deoxy-5-hydroxymethylcytidine-5'-triphosphate. 2'-Deoxy-5-hydroxymethylcytidine-5'-diphosphate + ATP <=> 2'-Deoxy-5-hydroxymethylcytidine-5'-triphosphate + ADP (R00139, EC 2.7.4.6). Catalysed by nucleoside-diphosphate kinase: nme4, nme6, 137172047, nme7, 137200778, nme3.
Deoxycytidine => Deoxyuridine. Deoxycytidine + H2O <=> Deoxyuridine + Ammonia (R02485, EC 3.5.4.5). Catalysed by cytidine deaminase: zgc:103586 (137174724).
Cytidine => CMP. GTP + Cytidine <=> GDP + CMP (R00517, EC 2.7.1.48). Catalysed by uridine kinase: si:ch211-243j20.2, uck1, uckl1b, uckl1a, uck2a, uck2b.
Cytidine => CMP. dATP + Cytidine <=> dADP + CMP (R01548). Catalysed by uridine kinase: si:ch211-243j20.2, uck1, uckl1b, uckl1a, uck2a, uck2b.
Cytidine => Uridine. Cytidine + H2O <=> Uridine + Ammonia (R01878, EC 3.5.4.5). Catalysed by cytidine deaminase: zgc:103586.
Cytidine => CMP. dGTP + Cytidine <=> dGDP + CMP (R02091). Catalysed by uridine kinase: si:ch211-243j20.2, uck1, uckl1b, uckl1a, uck2a, uck2b.
Cytidine => CMP. dCTP + Cytidine <=> dCDP + CMP (R02371). Catalysed by uridine kinase: si:ch211-243j20.2, uck1, uckl1b, uckl1a, uck2a, uck2b.
Cytidine => CMP. dUTP + Cytidine <=> dUDP + CMP (R02372). Catalysed by uridine kinase: si:ch211-243j20.2, uck1, uckl1b, uckl1a, uck2a, uck2b.
CTP => CDP. CTP + H2O <=> CDP + Orthophosphate (R00569, EC 3.6.1.5). Catalysed by apyrase: entpd1, entpd3.
P1,P4-Bis(5'-uridyl) tetraphosphate => UTP. P1,P4-Bis(5'-uridyl) tetraphosphate + H2O <=> UTP + UMP (R00969, EC 3.6.1.17). Catalysed by bis(5'-nucleosidyl)-tetraphosphatase: nudt2 (137181882).
Pseudouridine => Pseudouridine 5'-phosphate. ATP + Pseudouridine <=> ADP + Pseudouridine 5'-phosphate (R03315, EC 2.7.1.83). Catalysed by pseudouridylate synthase / pseudouridine kinase: zgc:136858.

The pathway described above: Pyrimidine metabolism - Thunnus thynnus (Atlantic bluefin tuna)
KEGG pathway tty00240
Class: Metabolism > Nucleotide metabolism

[Modules complete in this genome]
Pyrimidine degradation, uracil => beta-alanine, thymine => 3-aminoisobutanoate (M00046)
Pyrimidine ribonucleotide biosynthesis, UMP => UDP/UTP,CDP/CTP (M00052)
Pyrimidine deoxyribonucleotide biosynthesis, UDP => dTTP (M00938)
